EMBL GEMs Streptomyces virginiae NRRL ISP 5094, a genome-scale metabolic model of Streptomyces virginiae NRRL ISP 5094: subsystems with one or two reactions
The model file names no subsystems; reactions are grouped by the subsystem or pathway that their identifiers have in BiGG, VMH, KEGG or MetaCyc, so a group may be only a fragment of its pathway.

Benzoate degradation
- Coenzyme A + 3-Oxoadipyl-CoA => Acetyl-CoA + Succinyl-CoA in the cytosol. 3-oxoadipyl-CoA thiolase (EC 2.3.1.174), encoded by WP_030820685.1 or WP_030830751.1 or WP_030894861.1.

Urea cycle and metabolism of amino groups
- 4-Aminobutanal + H2O + Nicotinamide adenine dinucleotide phosphate => 4-Aminobutanoate + 2 H+ + Nicotinamide adenine dinucleotide phosphate - reduced in the cytosol. 4-Aminobutyraldehyde:NAD+ oxidoreductase (EC 1.2.1.3), encoded by WP_030901753.1.

Aminosugars metabolism
- N-Acetyl-D-glucosamine 6-phosphate <=> N-Acetyl-D-glucosamine 1-phosphate in the cytosol. Phosphoacetylglucosamine mutase (EC 5.4.2.3), encoded by WP_030825920.1.

Carbohydrate Metabolism
- (S)-2-Acetolactate + H+ => CO2 + R Acetoin in the cytosol. Acetolactate decarboxylase (EC 4.1.1.5), no gene assigned.

Nucleotides
- DAMP + DATP <=> 2 DADP in the cytosol. Adenylate kinase (d form), encoded by WP_030825929.1.
- ATP + H+ + Sulfate => Adenosine 5'-phosphosulfate + Diphosphate in the cytosol. Sulfate adenylyltransferase (EC 2.7.7.4), encoded by WP_030826416.1 and WP_030826418.1.

Purine synthesis
- Adenosine + GTP => AMP + GDP + H+ in the cytosol. Adenosine kinase, encoded by WP_030828732.1.
- Adenosine + DGTP => AMP + DGDP + H+ in the cytosol. Adenosine kinase, encoded by WP_030828732.1.

Transport of unknown mechanism
- Acetamide [extracellular space] <=> Acetamide [cytosol]. Acetamide transport, extracellular, no gene assigned.

Coenzymes and prosthetic groups
- 5-amino-1-(5-phospho-D-ribosyl)imidazole + H2O => 4-Amino-5-hydroxymethyl-2-methylpyrimidine + Glycolaldehyde + 0.5 O2 + Phosphate in the cytosol. 4 amino 5 hydroxymethyl 2 methylpyrimidine synthetase, encoded by WP_030893958.1.
- Dethiobiotin + 2 Sulfur => Biotin + H+ + Hydrogen sulfide in the cytosol. Biotin synthase (EC 2.8.1.6), encoded by WP_030820566.1.

IMP Biosynthesis
- 5-amino-1-(5-phospho-D-ribosyl)imidazole + CO2 <=> 5-amino-1-(5-phospho-D-ribosyl)imidazole-4-carboxylate + H+ in the cytosol. Phosphoribosylaminoimidazole carboxylase (EC 4.1.1.21), encoded by purE [WP_030659829_1] and WP_078848361.1.

Ubiquinone Biosynthesis
- 2-Demethylmenaquinone 8 + S-Adenosyl-L-methionine + H+ => S-Adenosyl-L-homocysteine + Menaquinol 8 in the cytosol. S-adenosylmethione:2-demthylmenaquinone methyltransferase (menaquinone 8), encoded by WP_078848354.1.

Glycine, serine and threonine metabolism
- Betaine aldehyde + H2O + Nicotinamide adenine dinucleotide => Glycine betaine + 2 H+ + Nicotinamide adenine dinucleotide - reduced in the cytosol. Betaine-aldehyde dehydrogenase (EC 1.2.1.8), encoded by WP_030900593.1 or WP_030901303.1.
- Glycine + H+ + Lipoylprotein => CO2 + S Aminomethyldihydrolipoylprotein in the cytosol. Glycine-cleavage complex (EC 1.4.4.2), encoded by WP_030820431.1.

Alternate Carbon and Nitrogen source, Amines and Polyamines Metabolism
- Betaine aldehyde + H2O + Nicotinamide adenine dinucleotide phosphate => Glycine betaine + 2 H+ + Nicotinamide adenine dinucleotide phosphate - reduced in the cytosol. Betaine-aldehyde dehydrogenase (EC 1.2.1.8), encoded by WP_030901303.1.
- H2O + Choline sulfate => Choline + H+ + Sulfate in the cytosol. CHOLINE-SULFATASE-RXN (EC 3.1.6.6), encoded by WP_030816824.1.

Starch and sucrose metabolism
- H2O + Cellobiose => 2 D-Glucose in the cytosol. Beta-glucosidase (EC 3.2.1.74), encoded by WP_030819455.1 or WP_030896505.1.
- H2O + Maltose => 2 D-Glucose in the cytosol. Alpha glucosidase (EC 3.2.1.20), encoded by WP_030901617.1.

Secondary transporters
- 2-Dehydro-3-deoxy-D-gluconate [extracellular space] + H+ [extracellular space] <=> 2-Dehydro-3-deoxy-D-gluconate [cytosol] + H+ [cytosol]. 2-dehydro-3-deoxy-D-gluconate transport via proton symport, reversible, no gene assigned.

Folate biosynthesis
- Dihydroneopterin => Glycolaldehyde + 2 Amino 4 hydroxy 6 hydroxymethyl 7 8 dihydropteridine in the cytosol. Dihydroneopterin aldolase, encoded by folB [WP_030010912_1].
- Chorismate + Ammonium => 4-amino-4-deoxychorismate + H2O in the cytosol. PABB (EC 2.6.1.85), encoded by WP_045936997.1.

UTP/CTP de novo Synthesis
- (S)-Dihydroorotate + Menaquinone 6 <=> Orotate + Menaquinol 6 in the cytosol. DHORD3 (EC 1.3.3.1), encoded by WP_030830226.1.

Methane metabolism
- Formate + Nicotinamide adenine dinucleotide => CO2 + Nicotinamide adenine dinucleotide - reduced in the cytosol. Formate dehydrogenase (EC 1.2.1.2), encoded by WP_030824841.1 and WP_030825614.1.

Wood Ljungadhl Pathway
- CO2 + H+ + Ferredoxin (reduced form 4:2) => Formate + Ferredoxin (oxidized form 4:2) in the cytosol. Formate Dehydrogenase(Ferredoxin dependent), encoded by WP_030901948.1.

Iron uptake and metabolism
- 2 Flavodoxin semi oxidized + Nicotinamide adenine dinucleotide phosphate - reduced => 2 Flavodoxin reduced + H+ + Nicotinamide adenine dinucleotide phosphate in the cytosol. Flavodoxin reductase (NADPH), no gene assigned.

Respiratory chain
- Nicotinamide adenine dinucleotide phosphate + Reduced ferredoxin <=> H+ + Nicotinamide adenine dinucleotide phosphate - reduced + Oxidized ferredoxin in the cytosol. FRDO (EC 1.18.1.2), encoded by WP_030653503.1 and WP_030831664.1.

One carbon pool by folate
- 5,6,7,8-Tetrahydrofolate + S Aminomethyldihydrolipoylprotein => 5,10-Methylenetetrahydrofolate + Ammonium + Dihydrolipolprotein in the cytosol. Glycine cleavage complex (EC 2.1.2.10), encoded by gcvT [WP_030655699_1] or (gcvT [WP_030655699_1] and gcvH [WP_030655701_1]).

Putative Transporters
- D-Glucarate [extracellular space] + H+ [extracellular space] <=> D-Glucarate [cytosol] + H+ [cytosol]. D-glucarate transport via proton symport, reversible, encoded by WP_078905765.1.

Glucan Metabolism
- 3 H2O + Beta-1,3/1,4-glucan (Barley, n=4, Glc beta1->3,4 Glc) => 4 D-Glucose in the cytosol. Glucan hydrolysis by beta-1,4- and beta-1,3 glucosidase, encoded by WP_030819455.1 or WP_030896505.1 or WP_030902639.1.
- 5 H2O + Beta-1,3/1,4-glucan (Barley, n=6, Glc beta1->3,4 Glc) => 6 D-Glucose in the cytosol. Glucan hydrolysis by beta-1,4- and beta-1,3 glucosidase, encoded by WP_030819455.1 or WP_030896505.1 or WP_030902639.1.

Calvin cycle/Pentose phosphate pathway
- (R)-S-Lactoylglutathione <=> Reduced glutathione + Methylglyoxal in the cytosol. Glyoxalase I; Ni-dependent (EC 4.4.1.5), no gene assigned.

Glutathione metabolism
- 2 Reduced glutathione + Hydrogen peroxide => Oxidized glutathione + 2 H2O in the cytosol. Glutathione peridoxase (EC 1.11.1.9), encoded by WP_030822329.1.

Terpenoid backbone biosynthesis
- Hydroxymethylglutaryl CoA => Acetoacetate + Acetyl-CoA in the cytosol. Hydroxymethylglutaryl-CoA lyase (EC 4.1.3.4), encoded by WP_030818974.1.

Fatty acid elongation
- Acetyl-CoA + 20 H+ + 7 Malonyl-CoA + 14 Nicotinamide adenine dinucleotide phosphate - reduced => 7 CO2 + 8 Coenzyme A + 6 H2O + Hexadecanoate (n-C16:0) + 14 Nicotinamide adenine dinucleotide phosphate in the cytosol. B-ketoacyl synthetase (palmitate, n-C16:0) (EC 2.3.1.85), encoded by WP_037942808.1 and WP_045936378.1.

Channel-type facilitator
- Potassium [cytosol] + H+ [extracellular space] => H+ [cytosol] + Potassium [extracellular space]. Potassium transport out via proton antiport, encoded by WP_030902665.1.
- Nitrite [cytosol] => Nitrite [extracellular space]. Nitrite transport, extracellular, encoded by WP_030825378.1.

Laminarine Metabolism
- H2O + Laminaribiose => 2 D-Glucose in the cytosol. Laminaribiase, encoded by WP_030819455.1 or WP_030896505.1.
- 14 H2O + Laminarin (n=30 repeat units, beta -1,3 glc) => 15 Laminaribiose in the extracellular space. Laminarinase (extracellular), encoded by WP_030902639.1.

Photosynthesis
- H+ + Nicotinamide adenine dinucleotide phosphate - reduced + 0.5 O2 => H2O + Nicotinamide adenine dinucleotide phosphate in the cytosol. Mehler reaction (EC 1.6.3.2), encoded by WP_030817962.1 or WP_078906132.1.

Inositol phosphate metabolism
- D-Glucose 6-phosphate => 1D-myo-Inositol 1-phosphate in the cytosol. Myo Inositol 1 phosphate synthase (EC 5.5.1.4), encoded by WP_030817058.1 or WP_030818991.1.

1 2 Propanediol Catabolism
- Coenzyme A + Nicotinamide adenine dinucleotide + Propanal <=> H+ + Nicotinamide adenine dinucleotide - reduced + Propanoyl-CoA in the cytosol. Methylmalonate-semialdehyde dehydrogenase (propanol) (EC 1.2.1.87), encoded by WP_030828938.1.

Inositol Metabolism
- Coenzyme A + Malonate semialdehyde + Nicotinamide adenine dinucleotide => Acetyl-CoA + CO2 + Nicotinamide adenine dinucleotide - reduced in the cytosol. Methylmalonate-semialdehyde dehydrogenase (malonic semialdehyde) (EC 1.2.1.27), encoded by WP_030819029.1 or WP_030828938.1.

Sugar Metabolism
- Maltoheptaose => Maltooligosyltrehalose in the cytosol. MOTS, encoded by WP_051785201.1.
- H2O + Maltooligosyltrehalose => Maltopentaose + Trehalose in the cytosol. MOTH, encoded by WP_030897308.1.

Energy Metabolism
- 3 H+ [cytosol] + Nicotinamide adenine dinucleotide - reduced [cytosol] + Ubiquinone [cytosol] => Nicotinamide adenine dinucleotide [cytosol] + 2 H+ [extracellular space] + Ubiquinol [cytosol]. NADH dehydrogenase, encoded by WP_051785366.1.

Nicotinate and nicotinamide metabolism
- H+ + Nicotinate + 5-Phospho-alpha-D-ribose 1-diphosphate => Nicotinate D-ribonucleotide + Diphosphate in the cytosol. NAPRTase (EC 2.4.2.11), encoded by WP_030825280.1.

Other
- H+ + Ammonia <=> Ammonium in the cytosol. Ammomnium proton dissociation, spontaneous (no gene).

Biomass and maintenance functions
- ATP + H2O => ADP + H+ + Phosphate in the cytosol. Nucleoside-triphosphatase (ATP) (EC 3.6.4.9), encoded by dnaK [WP_030647926_1] or arc [WP_030655926_1] or WP_030829286.1 or WP_045936562.1.
- ATP + H2O => ADP + H+ + Phosphate in the cytosol. ATP maintenance requirement (EC 3.6.1.15, 3.6.1.3, 3.6.1.5), spontaneous (no gene).

Nitrite metabolism
- Nitrate + Reduced thioredoxin => H2O + Nitrite + Oxidized thioredoxin in the cytosol. NTRARz, encoded by JOF58_RS25420 [WP_030658686_1].

Gluconeogenesis
- H+ + Pyruvate + Lipoamide => CO2 + S-Acetyldihydrolipoamide in the cytosol. Pyruvate dehydrogenase (lipoamide) (EC 1.2.4.1), encoded by WP_030830764.1 and WP_030900416.1.
- Coenzyme A + S-Acetyldihydrolipoamide <=> Acetyl-CoA + Dihydrolipoamide in the cytosol. Pyruvate dehydrogenase (dihydrolipoamide) reversible (EC 2.3.1.12), encoded by WP_030900419.1.

Respiration
- ATP + Diphosphate => ADP + Inorganic triphosphate in the cytosol. Polyphosphate kinase, encoded by WP_030831463.1 or WP_045936312.1.
- ATP + Phosphate => ADP + Diphosphate in the cytosol. Polyphosphate kinase, encoded by WP_030831463.1.

CoA Biosynthesis
- D-4'-Phosphopantothenate + ATP + L-Cysteine => N-((R)-4-Phosphopantothenoyl)-L-cysteine + AMP + H+ + Diphosphate in the cytosol. 4'-Phosphopantothenate:L-cysteine ligase (EC 6.3.2.5), encoded by WP_030830239.1.

Vitamin B6 metabolism
- O2 + Pyridoxine => Hydrogen peroxide + Pyridoxal in the cytosol. Pyridoxine oxidase (EC 1.4.3.5), encoded by WP_030833937.1 or WP_030900329.1.

Pyridoxine Metabolism
- 2 Hydrogen peroxide + Pyridoxamine => 2 H2O + Ammonium + 0.5 O2 + Pyridoxal in the cytosol. Pyridoxal oxidase (EC 1.4.3.5), encoded by WP_030833937.1.

Alternate Carbon source
- H2O + Raffinose => D-Fructose + Melibiose in the periplasm. Raffinose hydrolase (EC 3.2.1.26), no gene assigned.

Cofactor Metabolism
- Fe2+ + Sirohydrochlorin 2 => 2 H+ + Siroheme in the cytosol. SHCHF2, encoded by WP_030830061.1.

Lipopolysaccharide biosynthesis
- DTDP-L-rhamnose + Nicotinamide adenine dinucleotide phosphate <=> DTDP-4-dehydro-6-deoxy-L-mannose + H+ + Nicotinamide adenine dinucleotide phosphate - reduced in the cytosol. DTDP-4-dehydrorhamnose reductase (EC 1.1.1.133), encoded by WP_030825958.1.

Cofactor and Prosthetic Group Metabolism
- Hydrogen peroxide + Reduced thioredoxin => 2 H2O + Oxidized thioredoxin in the cytosol. Hydrogen peroxide reductase (thioredoxin) (EC 1.11.1.16), encoded by WP_030822329.1 or (bcp [WP_030662622_1] and WP_030817070.1) or (bcp [WP_030662622_1] and WP_030821028.1) or (bcp [WP_030662622_1] and WP_030821078.1).

Tryptophan metabolism
- 2-Oxoglutarate + L-Tryptophan <=> L-Glutamate + Indolepyruvate in the cytosol. Tryptophan transaminase (EC 2.6.1.27), encoded by JOF58_RS25820 [WP_030664336_1] or WP_030901538.1 or WP_078905961.1 or WP_078906017.1.

UREA CYCLE
- 2 H+ + H2O + Urea => CO2 + 2 Ammonium in the cytosol. Urease (EC 3.5.1.5), encoded by WP_030820581.1 and WP_030820582.1 and WP_030820583.1.

Xylan Metabolism
- 2 H2O + Xylotriose <=> 3 D-Xylose in the cytosol. Exo-xylosidase, encoded by WP_030819455.1 or WP_030896505.1.
- H2O + Xylobiose <=> 2 D-Xylose in the cytosol. Exo-xylosidase, encoded by WP_030819455.1 or WP_030896505.1.